Tetrahydrofolate interconversion in Winogradskyella ouciana

Class: One-carbon metabolism. Proteins placed by automatic annotation (unreviewed entries).

Member: glycine hydroxymethyltransferase (EC 2.1.2.1). Genes: glyA (F1003_00415, A0A7K1G7W5)
  (6R)-5,10-methylene-5,6,7,8-tetrahydrofolate + glycine + H2O = (6S)-5,6,7,8-tetrahydrofolate + L-serine [RHEA:15481]
Member: methylenetetrahydrofolate reductase (NADH) (EC 1.5.1.54); methylenetetrahydrofolate reductase [NAD(P)H] (EC 1.5.1.20). Genes: metF (F1003_08355, A0A7K1GGH5)
  (6S)-5-methyl-5,6,7,8-tetrahydrofolate + NAD(+) = (6R)-5,10-methylene-5,6,7,8-tetrahydrofolate + NADH + H(+) [RHEA:19821]
Member: methenyltetrahydrofolate cyclohydrolase (EC 3.5.4.9); methylenetetrahydrofolate dehydrogenase (NADP(+)) (EC 1.5.1.5). Genes: folD (F1003_13225, A0A7K1GF19)
  (6R)-5,10-methenyltetrahydrofolate + H2O = (6R)-10-formyltetrahydrofolate + H(+) [RHEA:23700]
  (6R)-5,10-methylene-5,6,7,8-tetrahydrofolate + NADP(+) = (6R)-5,10-methenyltetrahydrofolate + NADPH [RHEA:22812]
